Organism: Thermostichus lividus PCC 6715, genome GCF_002754935.1 (Cyanobacteriota); 8 of 12 orthologous groups of one pathway present.

- ribA, GTP cyclohydrolase II (COG0807; EC 3.5.4.25): BRW62_RS07470 (WP_099798925.1, 554 aa)
  GTP + 4 H2O = 2,5-diamino-6-hydroxy-4-(5-phosphoribosylamino)-pyrimidine + formate + 2 phosphate + 3 H(+)
- ArfB, 2-amino-5-formylamino-6-ribosylaminopyrimidin-4-one 5'-monophosphate deformylase (COG1402; EC 3.5.1.102): BRW62_RS00980 (WP_099797700.1, 249 aa)
  2-amino-5-formylamino-6-(5-phospho-D-ribosylamino)pyrimidin-4(3H)-one + H2O = 2,5-diamino-6-(1-D-ribosylamino)pyrimidin-4(3H)-one 5'-phosphate + formate + H(+)
- RibD1, Diaminohydroxyphosphoribosylaminopyrimidine deaminase (COG0117; EC 3.5.4.26): BRW62_RS06580 (WP_099798782.1, 376 aa)
  2,5-diamino-6-hydroxy-4-(5-phosphoribosylamino)-pyrimidine + H2O + H(+) = 5-amino-6-(5-phospho-D-ribosylamino)uracil + NH4(+)
- RibD2, 5-amino-6-(5-phosphoribosylamino)uracil reductase (COG1985; EC 1.1.1.193): BRW62_RS06580 (WP_099798782.1, 376 aa), BRW62_RS08305 (WP_227517321.1, 236 aa)
  5-amino-6-(5-phospho-D-ribitylamino)uracil + NADP(+) = 5-amino-6-(5-phospho-D-ribosylamino)uracil + NADPH + H(+)
- RibB, 3,4-dihydroxy-2-butanone 4-phosphate synthase (COG0108; EC 4.1.99.12): BRW62_RS07470 (WP_099798925.1, 554 aa)
  D-ribulose 5-phosphate = (2S)-2-hydroxy-3-oxobutyl phosphate + formate + H(+)
- RibE, 6,7-dimethyl-8-ribityllumazine synthase (COG0054; EC 2.5.1.78): BRW62_RS07205 (WP_099798883.1, 187 aa)
  (2S)-2-hydroxy-3-oxobutyl phosphate + 5-amino-6-(D-ribitylamino)uracil = 6,7-dimethyl-8-(1-D-ribityl)lumazine + phosphate + 2 H2O + H(+)
- RibC, Riboflavin synthase (COG0307; EC 2.5.1.9): BRW62_RS06205 (WP_099798724.1, 217 aa)
  2 6,7-dimethyl-8-(1-D-ribityl)lumazine + H(+) = 5-amino-6-(D-ribitylamino)uracil + riboflavin
- RibF1, FAD synthase (COG0196; EC 2.7.7.2): BRW62_RS13805 (WP_227517593.1, 189 aa), BRW62_RS13810 (WP_227517594.1, 132 aa)
  FMN + ATP + H(+) = FAD + diphosphate
Not found in this genome: gch3 (COG2429), RibCA (COG1731), RifK (COG1339), RibL (COG0615)

Pathway or system: Riboflavin/FAD biosynthesis.
